# Aminoacyl-tRNA biosynthesis - Mycobacterium spongiae
KEGG pathway mspg00970
Organism: Mycobacterium spongiae (Prokaryotes > Bacteria > Actinomycetota > Mycobacterium)
The steps and any description are KEGG's general ones. This genome's genes are matched to them by orthology.
Class: Genetic Information Processing > Translation

Reactions
- L-Tyrosine => L-Tyrosyl-tRNA(Tyr). ATP + L-Tyrosine + tRNA(Tyr) <=> AMP + Diphosphate + L-Tyrosyl-tRNA(Tyr) (R02918, EC 6.1.1.1). Catalysed by tyrosyl-tRNA synthetase: F6B93_10425.
- L-Alanine => L-Alanyl-tRNA. ATP + L-Alanine + tRNA(Ala) <=> AMP + Diphosphate + L-Alanyl-tRNA (R03038, EC 6.1.1.7). Catalysed by alanyl-tRNA synthetase: alaS (F6B93_08920).
- L-Arginine => L-Arginyl-tRNA(Arg). ATP + L-Arginine + tRNA(Arg) <=> AMP + Diphosphate + L-Arginyl-tRNA(Arg) (R03646, EC 6.1.1.19). Catalysed by arginyl-tRNA synthetase: F6B93_16460.
- L-Asparaginyl-tRNA(Asn) => L-Aspartyl-tRNA(Asn). L-Asparaginyl-tRNA(Asn) + L-Glutamate + Orthophosphate + ADP <=> L-Aspartyl-tRNA(Asn) + L-Glutamine + ATP + H2O (R04212, EC 6.3.5.6). Catalysed by aspartyl-tRNA(Asn)/glutamyl-tRNA(Gln) amidotransferase subunit A: gatA (F6B93_06880); aspartyl-tRNA(Asn)/glutamyl-tRNA(Gln) amidotransferase subunit B: gatB (F6B93_06890); aspartyl-tRNA(Asn)/glutamyl-tRNA(Gln) amidotransferase subunit C: gatC (F6B93_06875).
- L-Cysteine => L-Cysteinyl-tRNA(Cys). ATP + L-Cysteine + tRNA(Cys) <=> AMP + Diphosphate + L-Cysteinyl-tRNA(Cys) (R03650, EC 6.1.1.16). Catalysed by cysteinyl-tRNA synthetase: F6B93_20580.
- Glutaminyl-tRNA => L-Glutamyl-tRNA(Gln). Glutaminyl-tRNA + L-Glutamate + Orthophosphate + ADP <=> L-Glutamyl-tRNA(Gln) + L-Glutamine + ATP + H2O (R03905, EC 6.3.5.7). Catalysed by aspartyl-tRNA(Asn)/glutamyl-tRNA(Gln) amidotransferase subunit A: gatA; aspartyl-tRNA(Asn)/glutamyl-tRNA(Gln) amidotransferase subunit B: gatB; aspartyl-tRNA(Asn)/glutamyl-tRNA(Gln) amidotransferase subunit C: gatC.
- Glycine => Glycyl-tRNA(Gly). ATP + Glycine + tRNA(Gly) <=> AMP + Diphosphate + Glycyl-tRNA(Gly) (R03654, EC 6.1.1.14). Catalysed by glycyl-tRNA synthetase: F6B93_14915.
- L-Histidine => L-Histidyl-tRNA(His). ATP + L-Histidine + tRNA(His) <=> AMP + Diphosphate + L-Histidyl-tRNA(His) (R03655, EC 6.1.1.21). Catalysed by histidyl-tRNA synthetase: F6B93_08805.
- L-Isoleucine => L-Isoleucyl-tRNA(Ile). ATP + L-Isoleucine + tRNA(Ile) <=> AMP + Diphosphate + L-Isoleucyl-tRNA(Ile) (R03656, EC 6.1.1.5). Catalysed by isoleucyl-tRNA synthetase: F6B93_09770.
- L-Leucine => L-Leucyl-tRNA. ATP + L-Leucine + tRNA(Leu) <=> AMP + Diphosphate + L-Leucyl-tRNA (R03657, EC 6.1.1.4). Catalysed by leucyl-tRNA synthetase: F6B93_00235.
- L-Lysine => L-Lysyl-tRNA. ATP + L-Lysine + tRNA(Lys) <=> AMP + Diphosphate + L-Lysyl-tRNA (R03658, EC 6.1.1.6). Catalysed by lysyl-tRNA synthetase, class II: lysX (F6B93_10225), lysS (F6B93_20725).
- L-Methionine => L-Methionyl-tRNA. ATP + L-Methionine + tRNA(Met) <=> AMP + Diphosphate + L-Methionyl-tRNA (R03659, EC 6.1.1.10). Catalysed by methionyl-tRNA synthetase: F6B93_17880.
- L-Methionyl-tRNA + 10-Formyltetrahydrofolate <=> Tetrahydrofolate + N-Formylmethionyl-tRNA (R03940, EC 2.1.2.9). Catalysed by methionyl-tRNA formyltransferase: F6B93_09120.
- L-Phenylalanine => L-Phenylalanyl-tRNA(Phe). ATP + L-Phenylalanine + tRNA(Phe) <=> AMP + Diphosphate + L-Phenylalanyl-tRNA(Phe) (R03660, EC 6.1.1.20). Catalysed by phenylalanyl-tRNA synthetase alpha chain: pheS (F6B93_10275); phenylalanyl-tRNA synthetase beta chain: F6B93_10280.
- L-Proline => L-Prolyl-tRNA(Pro). ATP + L-Proline + tRNA(Pro) <=> AMP + Diphosphate + L-Prolyl-tRNA(Pro) (R03661, EC 6.1.1.15). Catalysed by prolyl-tRNA synthetase: F6B93_07640.
- L-Serine => L-Seryl-tRNA(Ser). ATP + L-Serine + tRNA(Ser) <=> AMP + Diphosphate + L-Seryl-tRNA(Ser) (R03662, EC 6.1.1.11). Catalysed by seryl-tRNA synthetase: serS (F6B93_22045).
- L-Threonine => L-Threonyl-tRNA(Thr). ATP + L-Threonine + tRNA(Thr) <=> AMP + Diphosphate + L-Threonyl-tRNA(Thr) (R03663, EC 6.1.1.3). Catalysed by threonyl-tRNA synthetase: F6B93_08565.
- L-Tryptophan => L-Tryptophanyl-tRNA(Trp). ATP + L-Tryptophan + tRNA(Trp) <=> AMP + Diphosphate + L-Tryptophanyl-tRNA(Trp) (R03664, EC 6.1.1.2). Catalysed by tryptophanyl-tRNA synthetase: trpS (F6B93_05115).
- L-Valine => L-Valyl-tRNA(Val). ATP + L-Valine + tRNA(Val) <=> AMP + Diphosphate + L-Valyl-tRNA(Val) (R03665, EC 6.1.1.9). Catalysed by valyl-tRNA synthetase: F6B93_15440.
- L-Aspartate => L-Aspartyl-tRNA(Asp). tRNA(Asp) + L-Aspartate + ATP <=> L-Aspartyl-tRNA(Asp) + Diphosphate + AMP (R05577, EC 6.1.1.12). Catalysed by aspartyl-tRNA synthetase: aspS (F6B93_08870).
- L-Glutamate => L-Glutamyl-tRNA(Glu). tRNA(Glu) + L-Glutamate + ATP <=> L-Glutamyl-tRNA(Glu) + Diphosphate + AMP (R05578, EC 6.1.1.17). Catalysed by glutamyl-tRNA synthetase: F6B93_06950.
- L-Serine => L-Seryl-tRNA(Sec). ATP + L-Serine + tRNA(Sec) <=> AMP + Diphosphate + L-Seryl-tRNA(Sec) (R08218, EC 6.1.1.11). Catalysed by seryl-tRNA synthetase: serS.

Other genes on the map
- F6B93_00045: tRNA-Ala [K14218]
- F6B93_06490: tRNA-Ala [K14218]
- F6B93_17985: tRNA-Ala [K14218]
- F6B93_15700: tRNA-Arg [K14219]
- F6B93_16465: tRNA-Arg [K14219]
- F6B93_18575: tRNA-Arg [K14219]
- F6B93_21730: tRNA-Arg [K14219]
- F6B93_14840: tRNA-Asn [K14220]
- F6B93_19400: tRNA-Asp [K14221]
- F6B93_08405: tRNA-Cys [K14222]
- F6B93_06955: tRNA-Gln [K14223]
- F6B93_17770: tRNA-Gln [K14223]
- F6B93_06960: tRNA-Glu [K14224]
- F6B93_19405: tRNA-Glu [K14224]
- F6B93_02280: tRNA-Gly [K14225]
- F6B93_08410: tRNA-Gly [K14225]
- F6B93_15575: tRNA-Gly [K14225]
- F6B93_15840: tRNA-His [K14226]
- F6B93_00040: tRNA-Ile [K14227]
- F6B93_00115: tRNA-Leu [K14228]
- F6B93_10140: tRNA-Leu [K14228]
- F6B93_13350: tRNA-Leu [K14228]
- F6B93_16180: tRNA-Leu [K14228]
- F6B93_17695: tRNA-Leu [K14228]
- F6B93_15885: tRNA-Lys [K14229]
- F6B93_19410: tRNA-Lys [K14229]
- F6B93_03985: tRNA-Met [K14230]
- F6B93_05915: tRNA-Met [K14230]
- F6B93_14665: tRNA-Ile [K14230]
- F6B93_19395: tRNA-Phe [K14231]
- F6B93_10535: tRNA-Pro [K14232]
- F6B93_15570: tRNA-Pro [K14232]
- F6B93_21130: tRNA-Pro [K14232]
- F6B93_21435: tRNA-Ser [K14233]
- F6B93_21580: tRNA-Ser [K14233]
- F6B93_21735: tRNA-Ser [K14233]
- F6B93_21775: tRNA-Ser [K14233]
- F6B93_03980: tRNA-Thr [K14234]
- F6B93_19975: tRNA-Thr [K14234]
- F6B93_20890: tRNA-Thr [K14234]
- F6B93_04010: tRNA-Trp [K14235]
- F6B93_03740: tRNA-Tyr [K14236]
- F6B93_08400: tRNA-Val [K14237]
- F6B93_08415: tRNA-Val [K14237]
- F6B93_13925: tRNA-Val [K14237]
